# Photosynthesis > photophosphorylation > cytochrome b6/f complex

Organism: Capsicum annuum
Source: MapMan bin assignment (PLAZA 5.0)

Photosynthesis > photophosphorylation > cytochrome b6/f complex > apocytochrome f component PetA (3):
CAN.G1183.2, CAN.G129.11, CAN.G1478.2

Photosynthesis > photophosphorylation > cytochrome b6/f complex > Rieske iron-sulfur component PetC (1):
CAN.G980.4

Photosynthesis > photophosphorylation > cytochrome b6/f complex > component PetD/IV (7):
CAN.G129.15, CAN.G1595.5, CAN.G1478.6, CAN.G307.12, CAN.G127.15, CAN.G327.17, CAN.G134.1

Photosynthesis > photophosphorylation > cytochrome b6/f complex > component PetG/V (4):
CAN.G3365.1, CAN.G735.3, CAN.G89.3, CAN.G1209.43

Photosynthesis > photophosphorylation > cytochrome b6/f complex > component PetL/VI (4):
- CAN.G1851.1
- CAN.G451.3
- CAN.G71.11
- CAN.G735.2

Photosynthesis > photophosphorylation > cytochrome b6/f complex > component PetM/VII (3):
- CAN.G820.2
- CAN.G322.84
- CAN.G322.45

Photosynthesis > photophosphorylation > cytochrome b6/f complex > component PetN (1):
- CAN.G377.17

Photosynthesis > photophosphorylation > cytochrome b6/f complex > assembly (20):
CAN.G1045.13, CAN.G322.106, CAN.G548.2, CAN.G159.4, CAN.G1.51, CAN.G162.104, CAN.G25.5, CAN.G337.59, CAN.G134.8, CAN.G424.20, CAN.G157.8, CAN.G939.6, CAN.G1108.4, CAN.G1431.1, CAN.G1526.4, CAN.G8.23, CAN.G413.9, CAN.G278.5, CAN.G1045.14, CAN.G854.12

Identifier: 1.1.2
Parent bin: Photosynthesis > photophosphorylation
Child terms with annotated genes: Photosynthesis > photophosphorylation > cytochrome b6/f complex > apocytochrome f component PetA (3); Photosynthesis > photophosphorylation > cytochrome b6/f complex > Rieske iron-sulfur component PetC (1); Photosynthesis > photophosphorylation > cytochrome b6/f complex > component PetD/IV (7); Photosynthesis > photophosphorylation > cytochrome b6/f complex > component PetG/V (4); Photosynthesis > photophosphorylation > cytochrome b6/f complex > component PetL/VI (4); Photosynthesis > photophosphorylation > cytochrome b6/f complex > component PetM/VII (3); Photosynthesis > photophosphorylation > cytochrome b6/f complex > component PetN (1); Photosynthesis > photophosphorylation > cytochrome b6/f complex > assembly (20)
